L-tryptophan biosynthesis in Oceanicella actignis

Class: Amino-acid biosynthesis. Proteins placed by automatic annotation (unreviewed entries).

Sub-pathway: L-tryptophan from chorismate
Step 1 of 5: anthranilate synthase (EC 4.1.3.27). Genes: trpE (SAMN05216200_101259, A0A1M7RX79)
  chorismate + L-glutamine = anthranilate + pyruvate + L-glutamate + H(+) [RHEA:21732]
Step 2 of 5: anthranilate phosphoribosyltransferase (EC 2.4.2.18). Genes: trpD (SAMN05216200_101262, A0A1M7RX10)
  N-(5-phospho-beta-D-ribosyl)anthranilate + diphosphate = 5-phospho-alpha-D-ribose 1-diphosphate + anthranilate [RHEA:11768]
Step 3 of 5: phosphoribosylanthranilate isomerase (EC 5.3.1.24). Genes: trpF (SAMN05216200_102419, A0A1M7SH97)
  N-(5-phospho-beta-D-ribosyl)anthranilate = 1-(2-carboxyphenylamino)-1-deoxy-D-ribulose 5-phosphate [RHEA:21540]
Step 4 of 5: indole-3-glycerol-phosphate synthase (EC 4.1.1.48). Genes: trpC (SAMN05216200_101263, A0A1M7RXP7)
  1-(2-carboxyphenylamino)-1-deoxy-D-ribulose 5-phosphate + H(+) = (1S,2R)-1-C-(indol-3-yl)glycerol 3-phosphate + CO2 + H2O [RHEA:23476]
Step 5 of 5: tryptophan synthase (EC 4.2.1.20). Genes: trpB (SAMN05216200_102418, A0A1M7SHA0), trpA (SAMN05216200_102416, A0A1M7SHB1)
  (1S,2R)-1-C-(indol-3-yl)glycerol 3-phosphate + L-serine = D-glyceraldehyde 3-phosphate + L-tryptophan + H2O [RHEA:10532]
